One subsystem of AGORA2 Lachnospiraceae nov ERR2221263, a genome-scale metabolic model of Lachnospiraceae nov ERR2221263, version 2.01: 6 reactions and 9 genes.
Reactions are grouped by the subsystem they have in other AGORA2 strains.

reaction | equation | compartment | EC | gene rule | PMID
hydroxyethylthiazole kinase | 4-Methyl-5-(2-hydroxyethyl)-thiazole + ATP => 4-Methyl-5-(2-phosphoethyl)-thiazole + ADP + proton | cytoplasm | 2.7.1.50 | ERR2221263.contigs.RAST.CDS.736 | -
thiamine-phosphate diphosphorylase | 2-Methyl-4-amino-5-hydroxymethylpyrimidine diphosphate + 4-Methyl-5-(2-phosphoethyl)-thiazole + proton => Diphosphate + Thiamin monophosphate | cytoplasm | 2.5.1.3 | ERR2221263.contigs.RAST.CDS.735 | -
hydroxymethylpyrimidine kinase (ATP) | 4-Amino-5-hydroxymethyl-2-methylpyrimidine + ATP => 4-Amino-2-methyl-5-phosphomethylpyrimidine + ADP + proton | cytoplasm | 2.7.1.49 | ERR2221263.contigs.RAST.CDS.733 | -
phosphomethylpyrimidine kinase | 4-Amino-2-methyl-5-phosphomethylpyrimidine + ATP => 2-Methyl-4-amino-5-hydroxymethylpyrimidine diphosphate + ADP | cytoplasm | 2.7.4.7 | ERR2221263.contigs.RAST.CDS.733 | -
thiazole phosphate synthesis | ATP + L-cysteine + 1-deoxy-D-xylulose 5-phosphate + L-tyrosine => 4-Hydroxy-benzyl alcohol + 4-Methyl-5-(2-phosphoethyl)-thiazole + L-alanine + AMP + Carbon dioxide + Water + proton + Diphosphate | cytoplasm | - | unknown genes and (ERR2221263.contigs.RAST.CDS.1985 or ERR2221263.contigs.RAST.CDS.1246 or ERR2221263.contigs.RAST.CDS.1743 or ERR2221263.contigs.RAST.CDS.1844) and unknown gene and ERR2221263.contigs.RAST.CDS.2365 and unknown gene | -
Thiamin Pyrophosphokinase (Ec 2.7.6.2) | ATP + Thiamin => AMP + proton + Thiamine diphosphate | cytoplasm | 2.7.6.2 | ERR2221263.contigs.RAST.CDS.1816 | -

Subsystem: Thiamine metabolism